CTP biosynthesis via de novo pathway in Zymoseptoria brevis

Class: Pyrimidine metabolism. Proteins placed by automatic annotation (unreviewed entries).

Sub-pathway: CTP from UDP
Step 2 of 2: CTP synthase (glutamine hydrolyzing) (EC 6.3.4.2). Genes: TI39_contig604g00002 (A0A0F4GHG5)
  UTP + L-glutamine + ATP + H2O = CTP + L-glutamate + ADP + phosphate + 2 H(+) [RHEA:26426]
